MapMan bin: Coenzyme metabolism > FMN/FAD biosynthesis > FAD pyrophosphatase
Species: Musa acuminata
Database: MapMan bin assignment (PLAZA 5.0)
Identifier: 7.10.12
Parent bin: Coenzyme metabolism > FMN/FAD biosynthesis

Genes assigned to this bin (2):
- Ma10_g08330
- Ma11_g07070
